Organism: Gilliamella apicola wkB1, genome GCF_000599985.1 (Gammaproteobacteria); 4 of 37 orthologous groups of one pathway present.

- FlgN, Flagellar biosynthesis/type III secretory pathway chaperone FlgN (COG3418): GAPWK_RS13120 (WP_025316671.1, 144 aa)
- MltE, Lytic murein transglycosylase or regulatory protein (may contain LysM/invasin domain), includes type III secretion system proteins IagB/IpgF/YsaH (COG0741): GAPWK_RS00650 (WP_025314374.1, 646 aa), GAPWK_RS02665 (WP_025314751.1, 356 aa), GAPWK_RS07380 (WP_080692458.1, 422 aa)
- SctL, Flagellar biosynthesis/Type III secretion system stator protein FliH/YscL/OrgB/HrpE, SctL family (COG1317): GAPWK_RS12985 (WP_025316647.1, 250 aa)
- SctN, Flagellar biosynthesis/Type III secretion system ATPase FliI/YscN/InvC/EscN, SctN family (COG1157): GAPWK_RS12980 (WP_025316646.1, 454 aa)
Not found in this genome: LcrH (COG6021), LcrQ (COG6030), SctA (COG6009), SctB (COG6010), SctD (COG6011), SctE (COG5613), SctF (COG6012), SctG (COG3126), SctI (COG6013), SctJ (COG4669), SctK (COG6014), SctO (COG6015), SctP (COG6016), SctQ (COG1886), SctR (COG4790), SctS (COG4794), SctT (COG4791), SctU (COG4792), SctV (COG4789), SctW (COG6017), SycN (COG6023), TyeA (COG6024), YlqH (COG2257), YopE (COG6025), YopH (COG5599), YopM (COG4886), YopP (COG6026), YopR (COG6028), YopT (COG6029), YscB (COG6020), YscE (COG6019), YscG (COG6018), YscX (COG6022)

Pathway or system: Type III secretion system.
